Protein biosynthesis > ribosome biogenesis > small ribosomal subunit (SSU) > SSU proteome > component RPS27
Erigeron canadensis, MapMan bin assignment (PLAZA 5.0)

Identifier: 17.1.3.1.28
Parent bin: Protein biosynthesis > ribosome biogenesis > small ribosomal subunit (SSU) > SSU proteome

Genes assigned to this bin (2):
- ECA233G0832
- ECA234G3133
